A KEGG organism pathway
Organism: Kaistella daneshvariae (Prokaryotes > Bacteria > Bacteroidota > Kaistella)
Genes are placed on KEGG's reference pathway by orthology. The organism may not use every step.
Only part of this genome's gene assignments is listed here.

## Reaction sequence 1 (genes listed for only part of it)
Step 1: Acetyl-CoA => Pyruvate. Reaction R01196 or R10866.
Step 2: Pyruvate => Phosphoenolpyruvate. Reaction R00199 or R00206.
Step 3: Phosphoenolpyruvate => Oxaloacetate. Orthophosphate + Oxaloacetate <=> H2O + Phosphoenolpyruvate + CO2 (R00345, EC 4.1.1.31). Catalysed by phosphoenolpyruvate carboxylase: EIB71_00915.
Step 4: Oxaloacetate => (S)-Malate. (S)-Malate + NAD+ <=> Oxaloacetate + NADH + H+ (R00342, EC 1.1.1.37). Catalysed by malate dehydrogenase: EIB71_07300.
Step 5: (S)-Malate <=> Fumarate. (S)-Malate <=> Fumarate + H2O (R01082, EC 4.2.1.2). Catalysed by fumarate hydratase, class II: fumC (EIB71_05095).
Step 6: Fumarate <=> Succinate. Quinone + Succinate <=> Hydroquinone + Fumarate (R02164, EC 1.3.5.1). Catalysed by succinate dehydrogenase flavoprotein subunit: EIB71_06485; succinate dehydrogenase iron-sulfur subunit: EIB71_06490.
Step 7: Succinate => Succinyl-CoA. ATP + Succinate + CoA <=> ADP + Orthophosphate + Succinyl-CoA (R00405, EC 6.2.1.5). Catalysed by succinyl-CoA synthetase alpha subunit: sucD (EIB71_02205); succinyl-CoA synthetase beta subunit: EIB71_06035.
Step 8: Succinyl-CoA => 2-Oxoglutarate. Reaction R01197.
Step 9: 2-Oxoglutarate => Isocitrate. Isocitrate + NADP+ <=> 2-Oxoglutarate + CO2 + NADPH + H+ (R00267, EC 1.1.1.42). Catalysed by isocitrate dehydrogenase: EIB71_11060.
Step 10: Isocitrate => cis-Aconitate. Isocitrate <=> cis-Aconitate + H2O (R01900, EC 4.2.1.3). Catalysed by aconitate hydratase: EIB71_05530, acnA (EIB71_10800).
Step 11: cis-Aconitate => Citrate. Citrate <=> cis-Aconitate + H2O (R01325, EC 4.2.1.3). Catalysed by aconitate hydratase: EIB71_05530, acnA.
Step 12: Citrate => (3S)-Citryl-CoA. Reaction R01322.
Step 13: (3S)-Citryl-CoA => Oxaloacetate + Acetyl-CoA. Reaction R00354.

## Further reactions
- Acetyl-CoA => Malonyl-CoA. ATP + Acetyl-CoA + HCO3- <=> ADP + Orthophosphate + Malonyl-CoA (R00742, EC 6.4.1.2). Catalysed by acetyl-CoA carboxylase, biotin carboxylase subunit: accC (EIB71_06930); acetyl-CoA carboxylase carboxyl transferase subunit alpha: EIB71_06965; acetyl-CoA carboxylase carboxyl transferase subunit beta: accD (EIB71_04125); acetyl-CoA carboxylase biotin carboxyl carrier protein: accB (EIB71_06925).
- (S)-Methylmalonyl-CoA => (R)-Methylmalonyl-CoA. (R)-Methylmalonyl-CoA <=> (S)-Methylmalonyl-CoA (R02765, EC 5.1.99.1). Catalysed by methylmalonyl-CoA/ethylmalonyl-CoA epimerase: mce (EIB71_08570).
- (R)-Methylmalonyl-CoA <=> Succinyl-CoA (R00833, EC 5.4.99.2). Catalysed by methylmalonyl-CoA mutase: EIB71_05070, EIB71_11200.
- Acetoacetyl-CoA => Acetyl-CoA. 2 Acetyl-CoA <=> CoA + Acetoacetyl-CoA (R00238, EC 2.3.1.9). Catalysed by acetyl-CoA C-acetyltransferase: EIB71_11150.
- 10-Formyltetrahydrofolate => 5,10-Methenyltetrahydrofolate. 5,10-Methenyltetrahydrofolate + H2O <=> 10-Formyltetrahydrofolate + H+ (R01655, EC 3.5.4.9). Catalysed by methylenetetrahydrofolate dehydrogenase (NADP+) / methenyltetrahydrofolate cyclohydrolase: EIB71_05360.
- 5,10-Methenyltetrahydrofolate => 5,10-Methylenetetrahydrofolate. 5,10-Methylenetetrahydrofolate + NADP+ <=> 5,10-Methenyltetrahydrofolate + NADPH (R01220, EC 1.5.1.5). Catalysed by methylenetetrahydrofolate dehydrogenase (NADP+) / methenyltetrahydrofolate cyclohydrolase: EIB71_05360.
- Acetate => Acetyl-CoA. ATP + Acetate + CoA <=> AMP + Diphosphate + Acetyl-CoA (R00235, EC 6.2.1.1). Catalysed by acetyl-CoA synthetase: acs (EIB71_08865).

Name of this pathway: Carbon fixation pathways in prokaryotes - Kaistella daneshvariae
KEGG pathway kda00720
Class: Metabolism > Energy metabolism
